# RNA biosynthesis > transcriptional regulation > transcription factor (FRS/FRF)

Organism: Allium sativum
Source: MapMan bin assignment (PLAZA 5.0)

Genes assigned to this bin (6):
- Asa3G00123
- Asa3G00162
- Asa5G05891
- Asa6G00753
- Asa7G02936
- Asa8G06224

Identifier: 15.5.44
Parent bin: RNA biosynthesis > transcriptional regulation
